Organism: Oryza sativa ssp. indica
Source: MapMan bin assignment (PLAZA 5.0)

Genes assigned to this bin (2):
- OsR498G0714350500.01
- OsR498G1019210100.01

MapMan bin: Protein modification > phosphorylation > CMGC protein kinase superfamily > CK-II protein kinase heterodimer > regulatory subunit beta
Identifier: 18.4.3.9.2
Parent bin: Protein modification > phosphorylation > CMGC protein kinase superfamily > CK-II protein kinase heterodimer
